Vesicle trafficking > post-Golgi trafficking > vesicle tethering > TRAPP-II complex-specific components > component TRS130/CLUB
Citrus clementina, MapMan bin assignment (PLAZA 5.0)

Identifier: 22.3.4.6.2
Parent bin: Vesicle trafficking > post-Golgi trafficking > vesicle tethering > TRAPP-II complex-specific components

Genes assigned to this bin (1):
- LOC18054177 (trafficking protein particle complex II-specific subunit 130 homolog)
